Organism: Arabidopsis thaliana. Proteins placed by automatic annotation (unreviewed entries).

Sub-pathway: L-glutamate 5-semialdehyde from L-glutamate
Step 2 of 2: glutamate-5-semialdehyde dehydrogenase (EC 1.2.1.41); glutamate 5-kinase (EC 2.7.2.11). Genes: P5CS2 (At3g55610, B3H5E3), P5CS1 (At2g39800, B9DFG0), At2g39800 (B9DHM7)
  L-glutamate 5-semialdehyde + phosphate + NADP(+) = L-glutamyl 5-phosphate + NADPH + H(+) [RHEA:19541]
  L-glutamate + ATP = L-glutamyl 5-phosphate + ADP [RHEA:14877]

Not placed at a step:
Other members. Genes: P5CS1 (At2g39800, F4IG02)

Pathway: L-proline biosynthesis (amino-acid biosynthesis) in Arabidopsis thaliana.
